Protein homeostasis > protein quality control > cytosolic  Hsp70 chaperone system > nucleotide exchange factor (FES1)
Fragaria vesca, MapMan bin assignment (PLAZA 5.0)

Identifier: 19.1.5.3
Parent bin: Protein homeostasis > protein quality control > cytosolic  Hsp70 chaperone system

Genes assigned to this bin (2):
- FvH4_5g15390
- FvH4_6g11350
